MapMan bin: Protein translocation > mitochondrion > outer mitochondrion membrane TOM translocation system > component Tom6
Species: Lupinus albus
Database: MapMan bin assignment (PLAZA 5.0)
Identifier: 23.2.1.2
Parent bin: Protein translocation > mitochondrion > outer mitochondrion membrane TOM translocation system

Genes assigned to this bin (2):
- Lalb_Chr01g0002891
- Lalb_Chr03g0025901
